One subsystem of EMBL GEMs Caloramator australicus RC3, a genome-scale metabolic model of Caloramator australicus RC3: 3 reactions and 2 genes.
The model file names no subsystems; reactions are grouped by the subsystem or pathway that their identifiers have in BiGG, VMH, KEGG or MetaCyc, so a group may be only a fragment of its pathway.

1. Starch hydrolysis by alpha-1,4-amylase and alpha-1,6 pullulanase
   499 H2O + Starch n=1200 repeat units (300 repeat units amylose, 900 repeat units amylopectin, corresponds to potatoe starch) => 100 D-Glucose + 100 Maltose + 300 Maltotriose  (extracellular space)
   Genes: WP_008907628.1 and WP_008908344.1

2. Amylose hydrolysis by alpha-1,4-amylase
   199 H2O + Amylose (n=300 repeat units, alpha-1,4-glc) => 100 D-Glucose + 100 Maltose  (extracellular space)
   Genes: WP_008908344.1

3. Pullulane hydrolysis by alpha-1,6 pullulanase and ?
   399 H2O + Pullulan (n=1200 repeat units, alpha-1,4 and alph-1,6 bounds) => 400 Maltotriose  (extracellular space)
   Genes: WP_008907628.1

Genes: WP_008907628.1, WP_008908344.1

Subsystem: Starch metabolism